AGORA2 Anaeroplasma bactoclasticum ATCC 27112: Vitamin B2 metabolism
Organism: Anaeroplasma bactoclasticum ATCC 27112
3 reactions and 3 genes.

1. GTP diphosphokinase, EC 2.7.6.5
   ATP + GTP => AMP + Guanosine 3-diphosphate 5-triphosphate + H+  (cytosol)
   Genes: Anaeroplasma_bactoclasticum_ATCC_27112__.RAST.CDS.1537 or Anaeroplasma_bactoclasticum_ATCC_27112__.RAST.CDS.248

2. Riboflavin Kinase, EC 2.7.1.26
   ATP + Riboflavin => ADP + FMN + H+  (cytosol)
   Genes: Anaeroplasma_bactoclasticum_ATCC_27112__.RAST.CDS.988 and Anaeroplasma_bactoclasticum_ATCC_27112__.RAST.CDS.988

3. FMN Adenylyltransferase, EC 2.7.7.2
   ATP + FMN + H+ => FAD + Diphosphate  (cytosol)
   Genes: Anaeroplasma_bactoclasticum_ATCC_27112__.RAST.CDS.988 and Anaeroplasma_bactoclasticum_ATCC_27112__.RAST.CDS.988

Genes: Anaeroplasma_bactoclasticum_ATCC_27112__.RAST.CDS.988, Anaeroplasma_bactoclasticum_ATCC_27112__.RAST.CDS.1537, Anaeroplasma_bactoclasticum_ATCC_27112__.RAST.CDS.248